# A6IF97
Organism: Rattus norvegicus (translated from human by orthology)
Evidence: text mining, prediction, high-throughput screens or automatic expansion of pathway diagrams; not curated as such by hand
Identifier: A6IF97

Text-mined or predicted regulation:
Transcription factors without a cited paper, each regulates transcription of A6IF97: A0A8I5ZMQ8, Foxa1 [PAZAR, DoRothEA confidence D]